Fructose and mannose metabolism - Trichophyton verrucosum
KEGG pathway tve00051
Organism: Trichophyton verrucosum (Eukaryotes > Fungi > Ascomycetes > Eurotiomycetes)
The steps and any description are KEGG's general ones. This genome's genes are matched to them by orthology.
Class: Metabolism > Carbohydrate metabolism

GDP-Man biosynthesis, Man => GDP-Man (module M01015, complete in this genome):
Step 1: D-Mannose => D-Mannose 6-phosphate. ATP + D-Mannose <=> ADP + D-Mannose 6-phosphate (R01326, EC 2.7.1.1). Catalysed by hexokinase: TRV_01433, TRV_05830, TRV_07869.
Step 2: D-Mannose 6-phosphate <=> D-Mannose 1-phosphate (R01818, EC 5.4.2.8). Catalysed by phosphomannomutase: TRV_02775.
Step 3: D-Mannose 1-phosphate => GDP-mannose. GTP + D-Mannose 1-phosphate <=> Diphosphate + GDP-mannose (R00885, EC 2.7.7.13). Catalysed by mannose-1-phosphate guanylyltransferase: TRV_04667, TRV_04759.

Further reactions:
* D-Fructose 6-phosphate <=> D-Mannose 6-phosphate. D-Mannose 6-phosphate <=> D-Fructose 6-phosphate (R00772, EC 5.3.1.8). Catalysed by mannose-6-phosphate isomerase: TRV_07227.
* D-Fructose => D-Fructose 6-phosphate. ATP + D-Fructose <=> ADP + D-Fructose 6-phosphate (R00760, EC 2.7.1.1). Catalysed by hexokinase: TRV_01433, TRV_05830, TRV_07869.
* D-Fructose 6-phosphate => D-Fructose 1,6-bisphosphate. ATP + D-Fructose 6-phosphate <=> ADP + D-Fructose 1,6-bisphosphate (R00756, EC 2.7.1.11). Catalysed by 6-phosphofructokinase 1: TRV_06349.
* D-Fructose 1,6-bisphosphate => D-Fructose 6-phosphate. D-Fructose 1,6-bisphosphate + H2O <=> D-Fructose 6-phosphate + Orthophosphate (R00762, EC 3.1.3.11). Catalysed by fructose-1,6-bisphosphatase I: TRV_05049.
* D-Fructose 1,6-bisphosphate <=> D-Glyceraldehyde 3-phosphate. D-Fructose 1,6-bisphosphate <=> Glycerone phosphate + D-Glyceraldehyde 3-phosphate (R01068, EC 4.1.2.13). Catalysed by fructose-bisphosphate aldolase, class II: TRV_02153, TRV_07644.
* D-Glyceraldehyde 3-phosphate <=> Glycerone phosphate (R01015, EC 5.3.1.1). Catalysed by triosephosphate isomerase (TIM): TRV_02973, TRV_07880.
* D-Fructose 6-phosphate => beta-D-Fructose 2,6-bisphosphate. ATP + D-Fructose 6-phosphate <=> ADP + beta-D-Fructose 2,6-bisphosphate (R13202, EC 2.7.1.105). Catalysed by 6-phosphofructo-2-kinase: TRV_01104.
* beta-D-Fructose 2,6-bisphosphate => D-Fructose 6-phosphate. beta-D-Fructose 2,6-bisphosphate + H2O <=> D-Fructose 6-phosphate + Orthophosphate (R00763, EC 3.1.3.46). Catalysed by 6-phosphofructo-2-kinase / fructose-2,6-biphosphatase 2: TRV_04790; 6-phosphofructo-2-kinase / fructose-2,6-biphosphatase 4: TRV_05412.
* D-Fructose 1-phosphate <=> Glycerone phosphate + D-Glyceraldehyde (R02568, EC 4.1.2.13). Catalysed by fructose-bisphosphate aldolase, class II: TRV_02153, TRV_07644.
* D-Glyceraldehyde => D-Glyceraldehyde 3-phosphate. ATP + D-Glyceraldehyde <=> ADP + D-Glyceraldehyde 3-phosphate (R01059, EC 2.7.1.28). Catalysed by triose/dihydroxyacetone kinase / FAD-AMP lyase (cyclizing): TRV_08068.
* L-Rhamnofuranose => L-Rhamnono-1,4-lactone. L-Rhamnofuranose + NAD+ <=> L-Rhamnono-1,4-lactone + NADH + H+ (R03942, EC 1.1.1.173). Catalysed by L-rhamnose 1-dehydrogenase: TRV_00758.
* L-Rhamnono-1,4-lactone => L-Rhamnonate. L-Rhamnono-1,4-lactone + H2O <=> L-Rhamnonate (R03772, EC 3.1.1.65). Catalysed by L-rhamnono-1,4-lactonase: TRV_00762.
* L-Rhamnonate => 2-Dehydro-3-deoxy-L-rhamnonate. L-Rhamnonate <=> 2-Dehydro-3-deoxy-L-rhamnonate + H2O (R03774, EC 4.2.1.90). Catalysed by L-rhamnonate dehydratase: TRV_00756.
* ADP-mannose => D-Mannose 1-phosphate. ADP-mannose + H2O <=> AMP + D-Mannose 1-phosphate (R02677, EC 3.6.1.21). Catalysed by ADP-sugar diphosphatase: TRV_06852.
* D-Sorbitol <=> D-Fructose. D-Sorbitol + NAD+ <=> D-Fructose + NADH + H+ (R00875, EC 1.1.1.14). Catalysed by L-iditol 2-dehydrogenase: TRV_06442.
* D-Allose 6-phosphate <=> D-Allulose 6-phosphate (R09030, EC 5.3.1.6). Catalysed by ribose 5-phosphate isomerase B: TRV_02972.
* L-Sorbose => D-Sorbitol. D-Sorbitol + NADP+ <=> L-Sorbose + NADPH + H+ (R07346, EC 1.1.1.289). Catalysed by sorbose reductase: TRV_00610.
* L-Rhamnose => L-Rhamnono-1,4-lactone. L-Rhamnose + NADP+ <=> L-Rhamnono-1,4-lactone + NADPH + H+ (R10788, EC 1.1.1.377, 1.1.1.378). Catalysed by L-rhamnose 1-dehydrogenase: TRV_00758.
* L-Rhamnose => L-Rhamnono-1,4-lactone. L-Rhamnose + NAD+ <=> L-Rhamnono-1,4-lactone + NADH + H+ (R10995, EC 1.1.1.378). Catalysed by L-rhamnose 1-dehydrogenase: TRV_00758.
* D-Mannitol 1-phosphate <=> D-Fructose 6-phosphate. D-Mannitol 1-phosphate + NAD+ <=> D-Fructose 6-phosphate + NADH + H+ (R00758, EC 1.1.1.17). Catalysed by mannitol-1-phosphate 5-dehydrogenase: TRV_01700.
* Mannitol <=> D-Fructose. Mannitol + NADP+ <=> D-Fructose + NADPH + H+ (R00870, EC 1.1.1.138). Catalysed by mannitol 2-dehydrogenase (NADP+): TRV_00610.

Compounds on the reference map, across all species:
D-Fructose 6-phosphate; D-Fructose; GDP-mannose; Glycerone phosphate; D-Glyceraldehyde 3-phosphate; D-Mannose; (S)-Lactate; L-Sorbose; alpha-D-Glucose; D-Mannose 6-phosphate; GDP-L-fucose; D-Fructose 1,6-bisphosphate; Mannitol; (S)-Lactaldehyde; Mannan; L-Rhamnose; D-Glyceraldehyde; D-Mannose 1-phosphate; D-Mannitol 1-phosphate; beta-D-Fructose 2,6-bisphosphate; D-Sorbitol; L-Rhamnulose; GDP-D-mannuronate; L-Fucose; D-Fructose 1-phosphate; Sorbitol 6-phosphate; L-Fuculose 1-phosphate; L-Rhamnulose 1-phosphate; GDP-4-dehydro-6-deoxy-D-mannose; Fructan; D-Allose; L-Fuconate; L-Fuculose; (Alginate)n; L-Rhamnonate; L-Rhamnofuranose; 1,4-beta-D-Mannan; Sorbose 1-phosphate; D-Allose 6-phosphate; GDP-6-deoxy-D-talose; L-Fucose 1-phosphate; L-Rhamnono-1,4-lactone; GDP-6-deoxy-D-mannose; beta-D-Fructose 2-phosphate; 2-Dehydro-3-deoxy-L-fuconate; 2-Dehydro-3-deoxy-L-rhamnonate; (beta-D-Mannuronate)n; Oligouronide with 4-deoxy-alpha-L-erythro-hex-4-enopyranuronosyl group; ADP-mannose; 2-(alpha-D-Mannosyl)-3-phosphoglycerate; 2-O-(alpha-D-Mannosyl)-D-glycerate; L-Fucono-1,5-lactone; D-Allulose 6-phosphate; 2,4-Diketo-3-deoxy-L-fuconate; beta-L-Fucopyranose

Modules complete in this genome:
* GDP-Man biosynthesis, Man => GDP-Man (M01015)
* GDP-Man biosynthesis, Fru-6P => GDP-Man (M01000)

Related pathways:
* Glycolysis / Gluconeogenesis; Galactose metabolism; Ascorbate and aldarate metabolism; N-Glycan biosynthesis; Amino sugar and nucleotide sugar metabolism; Pyruvate metabolism
